Organism: Phytohabitans flavus. Proteins placed by automatic annotation (unreviewed entries).

Other members. Genes: crtB_1 (Pflav_027710, A0A6F8XRI9), crtB_2 (Pflav_039050, A0A6F8XUJ3)

Pathway: phytoene biosynthesis (carotenoid biosynthesis) in Phytohabitans flavus.
